A KEGG organism pathway
Organism: Mycteria americana (wood stork) (Eukaryotes > Animals > Birds > other Neoaves)
The steps and any description are KEGG's general ones. This genome's genes are matched to them by orthology.
Only part of this genome's gene assignments is listed here.

## Reaction sequence 1 (genes listed for only part of it)
Step 1: L-Aspartate => Iminoaspartate. Reaction R00481 or R07410 or R07407.
Step 2: Iminoaspartate => Quinolinate. Reaction R04292.
Step 3: Quinolinate => Nicotinate D-ribonucleotide. Nicotinate D-ribonucleotide + Diphosphate + CO2 <=> Quinolinate + 5-Phospho-alpha-D-ribose 1-diphosphate (R03348, EC 2.4.2.19). Catalysed by nicotinate-nucleotide pyrophosphorylase (carboxylating): QPRT (142403322).
Step 4: Nicotinate D-ribonucleotide <=> Deamino-NAD+. ATP + Nicotinate D-ribonucleotide <=> Diphosphate + Deamino-NAD+ (R03005, EC 2.7.7.1, 2.7.7.18). Catalysed by nicotinamide mononucleotide adenylyltransferase: 142412345, NMNAT2 (142413150), NMNAT1 (142418652).
Step 5: Deamino-NAD+ => NAD+. ATP + Deamino-NAD+ + L-Glutamine + H2O <=> AMP + Diphosphate + NAD+ + L-Glutamate (R00257, EC 6.3.5.1). Catalysed by NAD+ synthase (glutamine-hydrolysing): NADSYN1 (142410090).

## Further reactions
Nicotinate D-ribonucleotide <=> Nicotinate. Nicotinate D-ribonucleotide + Diphosphate + ADP + Orthophosphate <=> Nicotinate + 5-Phospho-alpha-D-ribose 1-diphosphate + ATP + H2O + H+ (R01724, EC 6.3.4.21). Catalysed by nicotinate phosphoribosyltransferase: NAPRT (142406452).
Nicotinate D-ribonucleotide => Nicotinate D-ribonucleoside. Nicotinate D-ribonucleotide + H2O <=> Nicotinate D-ribonucleoside + Orthophosphate (R03346, EC 3.1.3.5). Catalysed by 5'-nucleotidase: NT5C1B (142408011), 142410223, NT5C2 (142411177), NT5M (142416253), NT5C (142417857), NT5C1A (142419467), 142420101; 5'-nucleotidase: NT5E (142408170).
Nicotinate D-ribonucleoside <=> Nicotinate. Nicotinate D-ribonucleoside + Orthophosphate <=> Nicotinate + alpha-D-Ribose 1-phosphate + H+ (R02295, EC 2.4.2.1). Catalysed by purine-nucleoside phosphorylase: PNP (142413839).
Nicotinate D-ribonucleoside => Nicotinate D-ribonucleotide. Nicotinate D-ribonucleotide + ADP <=> Nicotinate D-ribonucleoside + ATP (R03347, EC 2.7.1.173). Catalysed by nicotinamide/nicotinate riboside kinase: NMRK1 (142402657), 142411726, NMRK2 (142420399).
Deamino-NAD+ => Nicotinate D-ribonucleotide. Deamino-NAD+ + H2O <=> AMP + Nicotinate D-ribonucleotide (R03004, EC 3.6.1.22, 3.6.1.9). Catalysed by ectonucleotide pyrophosphatase/phosphodiesterase family member 1/3: ENPP3 (142408352), ENPP1 (142408353); NAD+ diphosphatase: NUDT13 (142411469), NUDT12 (142421997).
NAD+ => Nicotinamide. NAD+ + H2O <=> Nicotinamide + ADP-ribose (R00102, EC 3.2.2.6). Catalysed by ADP-ribosyl cyclase 1: CD38 (142408959); ADP-ribosyl cyclase 2: BST1 (142408958).
Nicotinamide => 1-Methylnicotinamide. S-Adenosyl-L-methionine + Nicotinamide + H+ <=> S-Adenosyl-L-homocysteine + 1-Methylnicotinamide (R01269, EC 2.1.1.1). Catalysed by nicotinamide N-methyltransferase: NNMT (142418740).
1-Methylnicotinamide => N1-Methyl-4-pyridone-5-carboxamide. 1-Methylnicotinamide + Oxygen + H2O <=> N1-Methyl-4-pyridone-5-carboxamide + Hydrogen peroxide + H+ (R04085, EC 1.2.3.1). Catalysed by aldehyde oxidase: AOX1 (142414610).
1-Methylnicotinamide => N1-Methyl-2-pyridone-5-carboxamide. 1-Methylnicotinamide + Oxygen + H2O <=> N1-Methyl-2-pyridone-5-carboxamide + Hydrogen peroxide + H+ (R08408, EC 1.2.3.1). Catalysed by aldehyde oxidase: AOX1.
NAD+ => Nicotinamide D-ribonucleotide. NAD+ + H2O <=> AMP + Nicotinamide D-ribonucleotide (R00103, EC 3.6.1.22, 3.6.1.9). Catalysed by ectonucleotide pyrophosphatase/phosphodiesterase family member 1/3: ENPP3, ENPP1; NAD+ diphosphatase: NUDT13, NUDT12.
Nicotinamide D-ribonucleotide <=> NAD+. ATP + Nicotinamide D-ribonucleotide <=> Diphosphate + NAD+ (R00137, EC 2.7.7.1, 2.7.7.18). Catalysed by nicotinamide mononucleotide adenylyltransferase: 142412345, NMNAT2, NMNAT1.
NAD+ => NADP+. ATP + NAD+ <=> ADP + NADP+ (R00104, EC 2.7.1.23). Catalysed by NAD+ kinase: NADK2 (142402751), NADK (142418413).
NADP+ => Nicotinamide. NADP+ + Nicotinate <=> Nicotinamide + Nicotinic acid adenine dinucleotide phosphate (R00119, EC 2.4.99.20). Catalysed by ADP-ribosyl cyclase 1: CD38; ADP-ribosyl cyclase 2: BST1.
NAD+ => Nicotinamide. NAD+ + Histone N6-acetyl-L-lysine + H2O <=> Nicotinamide + Histone-L-lysine + O-Acetyl-ADP-ribose + H+ (R10633, EC 2.3.1.286). Catalysed by NAD-dependent protein deacetylase sirtuin 2: SIRT2 (142403783); NAD-dependent protein deacetylase sirtuin 3: SIRT3 (142409934); NAD-dependent protein deacetylase sirtuin 5: SIRT5 (142405787); NAD-dependent protein deacetylase sirtuin 7: SIRT7 (142417923).
NAD+ => Nicotinamide. NAD+ + Protein N6-acetyl-L-lysine + H2O <=> Nicotinamide + Protein lysine + O-Acetyl-ADP-ribose + H+ (R10634, EC 2.3.1.286). Catalysed by NAD-dependent protein deacetylase sirtuin 2: SIRT2; NAD-dependent protein deacetylase sirtuin 3: SIRT3; NAD-dependent protein deacetylase sirtuin 5: SIRT5; NAD-dependent protein deacetylase sirtuin 7: SIRT7.
NAD+ <=> NADP+. NADPH + NAD+ + H+ <=> NADP+ + NADH + H+ (R13176, EC 7.1.1.1). Catalysed by proton-translocating NAD(P)+ transhydrogenase: NNT (142402734).
Nicotinamide D-ribonucleotide <=> Nicotinamide. Nicotinamide D-ribonucleotide + Diphosphate <=> Nicotinamide + 5-Phospho-alpha-D-ribose 1-diphosphate (R01271, EC 2.4.2.12). Catalysed by nicotinamide phosphoribosyltransferase: NAMPT (142404776).
Nicotinamide D-ribonucleotide => Nicotinamide-beta-riboside. Nicotinamide D-ribonucleotide + H2O <=> Nicotinamide-beta-riboside + Orthophosphate (R02323, EC 3.1.3.5). Catalysed by 5'-nucleotidase: NT5C1B, 142410223, NT5C2, NT5M, NT5C, NT5C1A, 142420101; 5'-nucleotidase: NT5E.
Nicotinamide-beta-riboside <=> Nicotinamide. Nicotinamide-beta-riboside + Orthophosphate <=> Nicotinamide + alpha-D-Ribose 1-phosphate (R02294, EC 2.4.2.1). Catalysed by purine-nucleoside phosphorylase: PNP.
Nicotinamide-beta-riboside => Nicotinamide D-ribonucleotide. ATP + Nicotinamide-beta-riboside <=> ADP + Nicotinamide D-ribonucleotide (R02324, EC 2.7.1.22). Catalysed by nicotinamide/nicotinate riboside kinase: NMRK1, 142411726, NMRK2.

This pathway is Nicotinate and nicotinamide metabolism - Mycteria americana (wood stork).
KEGG pathway mame00760
Class: Metabolism > Metabolism of cofactors and vitamins

## Modules complete in this genome
NAD biosynthesis, tryptophan => quinolinate => NAD (M00912)
